Cytoskeleton organisation
Chenopodium quinoa, MapMan bin assignment (MapMan store resource 546)

Identifier: 20
Child terms with annotated genes: Cytoskeleton organisation > microtubular network (179); Cytoskeleton organisation > microfilament network (168); Cytoskeleton organisation > actin and tubulin folding (44); Cytoskeleton organisation > nuclear dynamics (25); Cytoskeleton organisation > plastid movement (19); Cytoskeleton organisation > cytoskeleton-plasma membrane-cell wall interface (8); Cytoskeleton organisation > endoplasmic reticulum-cytoskeleton-plasma membrane interface (27)

Cytoskeleton organisation > microtubular network (179):
aur62000222-ra, aur62000278-ra, aur62000554-ra, aur62000714-ra, aur62000829-ra, aur62000867-ra, aur62000952-ra, aur62001058-ra, aur62001438-ra, aur62001591-ra, aur62001712-ra, aur62001858-ra, aur62002162-ra, aur62002248-ra, aur62002353-ra, aur62002609-ra, aur62003088-ra, aur62003141-ra, aur62003324-ra, aur62003419-ra, aur62003657-ra, aur62003690-ra, aur62003934-ra, aur62004228-ra, aur62004320-ra,
aur62004452-ra, aur62004894-ra, aur62005016-ra, aur62005109-ra, aur62005145-ra, aur62005249-ra, aur62005377-ra, aur62006204-ra, aur62006568-ra, aur62006625-ra, aur62006906-ra, aur62007655-ra, aur62007905-ra, aur62007961-ra, aur62008123-ra, aur62008381-ra, aur62008385-ra, aur62008670-ra, aur62008729-ra, aur62009069-ra, aur62009479-ra, aur62009653-ra, aur62009927-ra, aur62010389-ra, aur62010531-ra,
aur62010597-ra, aur62010672-ra, aur62010684-ra, aur62010731-ra, aur62010998-ra, aur62011033-ra, aur62011421-ra, aur62012393-ra, aur62012585-ra, aur62013620-ra, aur62014040-ra, aur62014259-ra, aur62014336-ra, aur62014346-ra, aur62014424-ra, aur62014616-ra, aur62015276-ra, aur62015327-ra, aur62015335-ra, aur62015458-ra, aur62015547-ra, aur62015634-ra, aur62015708-ra, aur62015938-ra, aur62016006-ra,
aur62016257-ra, aur62016459-ra, aur62016639-ra, aur62016829-ra, aur62017159-ra, aur62017198-ra, aur62017211-ra, aur62017240-ra, aur62017366-ra, aur62017965-ra, aur62018001-ra, aur62018128-ra, aur62018195-ra, aur62018375-ra, aur62018378-ra, aur62018516-ra, aur62018531-ra, aur62018540-ra, aur62019029-ra, aur62019078-ra, aur62019089-ra, aur62019160-ra, aur62019740-ra, aur62020068-ra, aur62020189-ra,
aur62020498-ra, aur62020599-ra, aur62020886-ra, aur62020887-ra, aur62020903-ra, aur62021213-ra, aur62021508-ra, aur62021713-ra, aur62021717-ra, aur62023158-ra, aur62023497-ra, aur62023831-ra, aur62024474-ra, aur62025320-ra, aur62025351-ra, aur62025508-ra, aur62025574-ra, aur62025894-ra, aur62026063-ra, aur62028320-ra, aur62028354-ra, aur62028702-ra, aur62029238-ra, aur62029422-ra, aur62029862-ra,
aur62030032-ra, aur62030284-ra, aur62030290-ra, aur62030333-ra, aur62030350-ra, aur62030689-ra, aur62031165-ra, aur62031511-ra, aur62031989-ra, aur62032174-ra, aur62032724-ra, aur62033324-ra, aur62033335-ra, aur62033406-ra, aur62033900-ra, aur62034461-ra, aur62034573-ra, aur62034678-ra, aur62035009-ra, aur62035509-ra, aur62035645-ra, aur62036017-ra, aur62036333-ra, aur62036579-ra, aur62036619-ra,
aur62036931-ra, aur62037015-ra, aur62037459-ra, aur62037929-ra, aur62038252-ra, aur62038364-ra, aur62038481-ra, aur62038682-ra, aur62038808-ra, aur62040021-ra, aur62040369-ra, aur62040394-ra, aur62040551-ra, aur62040671-ra, aur62040731-ra, aur62040836-ra, aur62040908-ra, aur62040965-ra, aur62040990-ra, aur62041025-ra, aur62041481-ra, aur62041773-ra, aur62041904-ra, aur62042369-ra, aur62042920-ra,
aur62042933-ra, aur62042975-ra, aur62043036-ra, aur62043234-ra

Cytoskeleton organisation > microfilament network (168):
aur62000225-ra, aur62000642-ra, aur62000762-ra, aur62000776-ra, aur62001061-ra, aur62001065-ra, aur62001508-ra, aur62001656-ra, aur62001795-ra, aur62001826-ra, aur62002134-ra, aur62002182-ra, aur62002425-ra, aur62002643-ra, aur62002743-ra, aur62002745-ra, aur62003414-ra, aur62003665-ra, aur62003995-ra, aur62004335-ra, aur62004425-ra, aur62004888-ra, aur62004890-ra, aur62005193-ra, aur62005207-ra,
aur62005525-ra, aur62005573-ra, aur62005889-ra, aur62006080-ra, aur62006453-ra, aur62006571-ra, aur62007418-ra, aur62007430-ra, aur62007725-ra, aur62008056-ra, aur62008120-ra, aur62008314-ra, aur62008469-ra, aur62008839-ra, aur62009074-ra, aur62009219-ra, aur62009220-ra, aur62009583-ra, aur62009613-ra, aur62009736-ra, aur62009862-ra, aur62010058-ra, aur62010871-ra, aur62010873-ra, aur62010963-ra,
aur62011203-ra, aur62011225-ra, aur62011328-ra, aur62011876-ra, aur62011905-ra, aur62011916-ra, aur62011988-ra, aur62012297-ra, aur62012435-ra, aur62012479-ra, aur62012766-ra, aur62013050-ra, aur62013284-ra, aur62013728-ra, aur62014348-ra, aur62014374-ra, aur62014375-ra, aur62014579-ra, aur62015094-ra, aur62015528-ra, aur62015576-ra, aur62015599-ra, aur62015632-ra, aur62015916-ra, aur62015972-ra,
aur62016205-ra, aur62016732-ra, aur62017554-ra, aur62017730-ra, aur62017975-ra, aur62018212-ra, aur62018379-ra, aur62019091-ra, aur62019116-ra, aur62019117-ra, aur62019414-ra, aur62020009-ra, aur62020121-ra, aur62020593-ra, aur62021177-ra, aur62021324-ra, aur62021384-ra, aur62021386-ra, aur62021473-ra, aur62021624-ra, aur62021782-ra, aur62021783-ra, aur62021891-ra, aur62022308-ra, aur62022631-ra,
aur62022936-ra, aur62023426-ra, aur62023765-ra, aur62024003-ra, aur62024157-ra, aur62024212-ra, aur62024454-ra, aur62024719-ra, aur62024746-ra, aur62024754-ra, aur62024950-ra, aur62025134-ra, aur62025166-ra, aur62025404-ra, aur62026043-ra, aur62026311-ra, aur62026356-ra, aur62026506-ra, aur62026563-ra, aur62027314-ra, aur62027678-ra, aur62028611-ra, aur62028632-ra, aur62028698-ra, aur62029013-ra,
aur62029240-ra, aur62029311-ra, aur62029428-ra, aur62029805-ra, aur62030283-ra, aur62031207-ra, aur62031559-ra, aur62031605-ra, aur62031794-ra, aur62032105-ra, aur62032231-ra, aur62032305-ra, aur62032336-ra, aur62032542-ra, aur62032952-ra, aur62033241-ra, aur62033304-ra, aur62033645-ra, aur62034043-ra, aur62034500-ra, aur62034626-ra, aur62034737-ra, aur62034931-ra, aur62036208-ra, aur62036651-ra,
aur62036829-ra, aur62037395-ra, aur62037671-ra, aur62038378-ra, aur62038702-ra, aur62039283-ra, aur62039382-ra, aur62039746-ra, aur62040218-ra, aur62040219-ra, aur62040251-ra, aur62040949-ra, aur62041742-ra, aur62042694-ra, aur62042733-ra, aur62043134-ra, aur62043253-ra, aur62043398-ra

Cytoskeleton organisation > actin and tubulin folding (44):
aur62000573-ra, aur62000994-ra, aur62001562-ra, aur62002414-ra, aur62004056-ra, aur62004186-ra, aur62004967-ra, aur62005529-ra, aur62006927-ra, aur62007570-ra, aur62008049-ra, aur62010214-ra, aur62013210-ra, aur62013659-ra, aur62013951-ra, aur62013959-ra, aur62016229-ra, aur62017449-ra, aur62017728-ra, aur62019654-ra, aur62019660-ra, aur62020221-ra, aur62020734-ra, aur62023775-ra, aur62023888-ra,
aur62024208-ra, aur62024898-ra, aur62027977-ra, aur62028624-ra, aur62029060-ra, aur62029935-ra, aur62030207-ra, aur62030641-ra, aur62032060-ra, aur62032517-ra, aur62032687-ra, aur62032907-ra, aur62032946-ra, aur62032953-ra, aur62033769-ra, aur62033954-ra, aur62039261-ra, aur62039776-ra, aur62044221-ra

Cytoskeleton organisation > nuclear dynamics (25):
- aur62000468-ra
- aur62018863-ra
- aur62019860-ra
- aur62002935-ra
- aur62007844-ra
- aur62020809-ra
- aur62023133-ra
- aur62034111-ra
- aur62038536-ra
- aur62043120-ra
- aur62006809-ra
- aur62013385-ra
- aur62041279-ra
- aur62007977-ra
- aur62009452-ra
- aur62010861-ra
- aur62009051-ra
- aur62003038-ra
- aur62014548-ra
- aur62003155-ra
- aur62032685-ra
- aur62008955-ra
- aur62007744-ra
- aur62020612-ra
- aur62032062-ra

Cytoskeleton organisation > plastid movement (19):
aur62017965-ra, aur62035163-ra, aur62003657-ra, aur62010865-ra, aur62009105-ra, aur62039739-ra, aur62020562-ra, aur62033850-ra, aur62041683-ra, aur62030706-ra, aur62035534-ra, aur62036291-ra, aur62020566-ra, aur62009040-ra, aur62034288-ra, aur62029382-ra, aur62024103-ra, aur62041655-ra, aur62023266-ra

Cytoskeleton organisation > cytoskeleton-plasma membrane-cell wall interface (8):
aur62002397-ra, aur62003196-ra, aur62003197-ra, aur62008013-ra, aur62008014-ra, aur62011358-ra, aur62016703-ra, aur62023786-ra

Cytoskeleton organisation > endoplasmic reticulum-cytoskeleton-plasma membrane interface (27):
aur62034626-ra, aur62004166-ra, aur62002196-ra, aur62014710-ra, aur62000933-ra, aur62007510-ra, aur62005181-ra, aur62013663-ra, aur62008595-ra, aur62029302-ra, aur62041479-ra, aur62005036-ra, aur62007153-ra, aur62004170-ra, aur62033183-ra, aur62039963-ra, aur62010052-ra, aur62015589-ra, aur62013669-ra, aur62031786-ra, aur62023999-ra, aur62013043-ra, aur62036651-ra, aur62018858-ra, aur62018083-ra,
aur62040555-ra, aur62031784-ra
